NAD metabolism in Streptomyces sp HPH0547
Subsystem of AGORA2 Streptomyces sp HPH0547, a genome-scale metabolic model of Streptomyces sp HPH0547, version 2.01. It holds 19 reactions and 15 genes.

- L-aspartate + H2O + O2 => Hydrogen peroxide + Ammonium + Oxaloacetate in the cytosol. L-aspartate oxidase (EC 1.4.3.16), encoded by HMPREF1486_RS29760.
- L-aspartate + Fumarate => H+ + Iminoaspartate + Succinate in the cytosol. L-aspartate oxidase (EC 1.4.3.16), no gene assigned.
- Dihydroxyacetone phosphate + Iminoaspartate => 2 H2O + phosphate + quinolinate(2-) in the cytosol. quinolinate synthase (EC 4.1.99.-), encoded by HMPREF1486_RS08100.
- 2 H+ + 5-Phospho-alpha-D-ribose 1-diphosphate + quinolinate(2-) => CO2 + Nicotinate D-ribonucleotide + Diphosphate in the cytosol. Nicotinate-Nucleotide Diphosphorylase (Carboxylating) (EC 2.4.2.19), encoded by HMPREF1486_RS29755.
- ATP + H+ + Nicotinate D-ribonucleotide => Deamino-NAD+ + Diphosphate in the cytosol. Nicotinate-Nucleotide Adenylyltransferase (EC 2.7.7.1, 2.7.7.18), encoded by HMPREF1486_RS10110.
- ATP + Deamino-NAD+ + Ammonium => AMP + H+ + NAD+ + Diphosphate in the cytosol. NAD synthase (nh3) (EC 6.3.1.5, 6.3.5.1), encoded by HMPREF1486_RS08615.
- 5,6-Dimethylbenzimidazole + Nicotinate D-ribonucleotide => N1-(5-Phospho-alpha-D-ribosyl)-5,6-dimethylbenzimidazole + H+ + Nicotinate in the cytosol. Nicotinate-nucleotide dimethylbenzimidazole phosphoribosyltransferase (EC 2.4.2.21), encoded by HMPREF1486_RS08175 or HMPREF1486_RS04305.
- ATP + H2O + Nicotinate + 5-Phospho-alpha-D-ribose 1-diphosphate => ADP + Nicotinate D-ribonucleotide + phosphate + Diphosphate in the cytosol. nicotinic acid mononucleotide pyrophosphorylase (EC 6.3.4.21), encoded by HMPREF1486_RS11435.
- H2O + Nicotinate D-ribonucleotide => Nicotinate D-ribonucleoside + phosphate in the cytosol. Nicotinate D-Ribonucleotide Phosphohydrolase (EC 3.1.3.-, 3.1.3.5), encoded by HMPREF1486_RS28630 or HMPREF1486_RS29660.
- H+ + Nicotinate + alpha-D-Ribose 1-phosphate <=> Nicotinate D-ribonucleoside + phosphate in the cytosol. nucleotide phosphatase (EC 2.4.2.1), encoded by HMPREF1486_RS12460.
- H2O + NMN <=> Ammonium + Nicotinate D-ribonucleotide in the cytosol. Nicotinamide-D-Ribonucleotide Amidohydrolase (EC 3.5.1.42), encoded by HMPREF1486_RS16430.
- H+ + Nicotinate + 5-Phospho-alpha-D-ribose 1-diphosphate => Nicotinate D-ribonucleotide + Diphosphate in the cytosol. NAPRTase (EC 2.4.2.11), encoded by HMPREF1486_RS11435.
- L-aspartate + O2 => Hydrogen peroxide + H+ + Iminoaspartate in the cytosol. L-aspartate oxidase (EC 1.4.3.16), encoded by HMPREF1486_RS29760.
- H2O + NAD+ => AMP + 2 H+ + NMN in the cytosol. NAD diphosphatase (EC 3.6.1.22, 3.6.1.9), encoded by HMPREF1486_RS13520.
- ATP + H+ + NMN => NAD+ + Diphosphate in the cytosol. nicotinamide-nucleotide adenylyltransferase (EC 2.7.7.1, 2.7.7.18), encoded by HMPREF1486_RS10110.
- ATP + NAD+ => ADP + H+ + NADP+ in the cytosol. NAD Kinase (EC 2.7.1.23), encoded by HMPREF1486_RS05820.
- dTTP + NAD+ => dTDP + H+ + NADP+ in the cytosol. NAD kinase (dTTP) (EC 2.7.1.23), encoded by HMPREF1486_RS05820.
- phosphate + N-Ribosylnicotinamide <=> H+ + Nicotinamide + alpha-D-Ribose 1-phosphate in the cytosol. Purine-Nucleoside Phosphorylase (EC 2.4.2.-, 2.4.2.1), encoded by HMPREF1486_RS12460.
- H2O + Nicotinamide => Nicotinate + Ammonium in the cytosol. nicotinamidase (EC 3.5.1.19), encoded by HMPREF1486_RS11440.